One subsystem of 2653933.3 (emmamglass/ProbioticsAndWomensHealth), a genome-scale metabolic model of Citrobacter telavivensis: 12 reactions and 7 genes.
The model file names no subsystems; reactions are grouped by the subsystem or pathway that their identifiers have in BiGG, VMH, KEGG or MetaCyc, so a group may be only a fragment of its pathway.
Identifiers like dia:Dtpsy_1592 are KEGG genes, often of other species, which seem to stand in for this genome's matching genes.

1. 1,3,4,6-Tetrachloro-1,4-cyclohexadiene chlorohydrolase, EC 3.8.1.5
   1,3,4,6-Tetrachloro-1,4-cyclohexadiene + H2O <-> H+ + Cl- + 2,4,5-Trichloro-2,5-cyclohexadiene-1-ol  (cytosol)
   Genes: dia:Dtpsy_1592

2. LINB2-RXN, EC 3.8.1.5
   2,4,5-Trichloro-2,5-cyclohexadiene-1-ol + H2O <-> Cl- + 2,5-Dichloro-2,5-cyclohexadiene-1,4-diol + H+  (cytosol)
   Genes: dia:Dtpsy_1592

3. beta-hexachlorocyclohexane halidohydrolase, EC 3.8.1.5
   beta-BHC + H2O <-> beta-2,3,4,5,6-Pentachlorocyclohexanol + H+ + Cl-  (cytosol)
   Genes: dia:Dtpsy_1592

4. beta-2,3,4,5,6-Pentachlorocyclohexanol halidohydrolase, EC 3.8.1.5
   H2O + beta-2,3,4,5,6-Pentachlorocyclohexanol <-> beta-2,3,5,6-Tetrachloro-1,4-cyclohexanediol + H+ + Cl-  (cytosol)
   Genes: dia:Dtpsy_1592

5. rxn03691, EC 5.5.1.1
   3-Chloro-cis,cis-muconate + H+ <-> Protoanemonin + CO2 + Cl-  (cytosol)
   Genes: cfar:CI104_13205

6. Protoanemonin lactonohydrolase, EC 3.1.1.45
   H2O + Protoanemonin <-> cis-Acetylacrylate + H+  (cytosol)
   Genes: cama:F384_20760 or cama:F384_25220 or dpg:DESPIGER_0862 or amim:MIM_c27340

7. 4-carboxymethylenebut-2-en-4-olide lactonohydrolase, EC 3.1.1.45
   trans-4-Carboxymethylenebut-2-en-4-olide + H2O <-> Maleylacetate + H+  (cytosol)
   Genes: cama:F384_20760 or cama:F384_25220 or dpg:DESPIGER_0862 or amim:MIM_c27340

8. 4-Carboxymethylenebut-2-en-4-olide lactonohydrolase, EC 3.1.1.45
   4-Carboxymethylenebut-2-en-4-olide + H2O <-> H+ + Maleylacetate  (cytosol)
   Genes: cama:F384_20760 or cama:F384_25220 or dpg:DESPIGER_0862 or amim:MIM_c27340

9. 4-carboxymethylenebut-2-en-4-olide lactonohydrolase, EC 3.1.1.45
   2,5-Dichloro-carboxymethylenebut-2-en-4-olide + H2O -> 2,5-Dichloro-4-oxohex-2-enedioate + H+  (cytosol)
   Genes: cama:F384_20760 or cama:F384_25220 or dpg:DESPIGER_0862 or amim:MIM_c27340

10. 2,3,5-trichlorodienelactone lactonohydrolase, EC 3.1.1.45
   2,3,5-Trichlorodienelactone + H2O -> 2,3,5-Trichloromaleylacetate + H+  (cytosol)
   Genes: cama:F384_20760 or cama:F384_25220 or dpg:DESPIGER_0862 or amim:MIM_c27340

11. rxn02969, EC 1.13.11.1
   4-Chlorocatechol + O2 -> 3-Chloro-cis,cis-muconate + 2 H+  (cytosol)
   Genes: caf:AL524_15065

12. tetrachlorocatechol:oxygen 1,2-oxidoreductase, EC 1.13.11.1
   Tetrachloro-1,2-benzenediol + O2 -> Tetrachloro-cis,cis-muconate + H+  (cytosol)
   Genes: caf:AL524_15065

Subsystem: Chlorocyclohexane and chlorobenzene degradation